Organism: Sphingobium boeckii. Proteins placed by automatic annotation (unreviewed entries).

Sub-pathway: S-methyl-5-thio-alpha-D-ribose 1-phosphate from S-methyl-5'-thioadenosine (phosphorylase route)
Step 1 of 1: S-methyl-5'-thioadenosine phosphorylase (EC 2.4.2.28). Genes: mtnP (FHS49_000258, A0A7W9AEV9)
  S-methyl-5'-thioadenosine + phosphate = 5-(methylsulfanyl)-alpha-D-ribose 1-phosphate + adenine [RHEA:11852]

Pathway: L-methionine biosynthesis via salvage pathway (amino-acid biosynthesis) in Sphingobium boeckii.
